# DNA damage response > homologous recombination repair (HR) > BRCC DNA-damage response complex > component NBA1

Organism: Zoysia japonica ssp. nagirizaki
Source: MapMan bin assignment (PLAZA 5.0)

Genes assigned to this bin (1):
- Zjn_sc01391.1.g00010.1.sm.mkhc

Identifier: 14.3.2.5
Parent bin: DNA damage response > homologous recombination repair (HR) > BRCC DNA-damage response complex
